L-lysine biosynthesis via DAP pathway in Desulfonauticus submarinus

Class: Amino-acid biosynthesis. Proteins placed by automatic annotation (unreviewed entries).

Sub-pathway: (S)-tetrahydrodipicolinate from L-aspartate
Step 1 of 4: aspartate kinase (EC 2.7.2.4). Genes: SAMN04488516_10334 (A0A1H0CFU1)
  L-aspartate + ATP = 4-phospho-L-aspartate + ADP [RHEA:23776]
Step 2 of 4: aspartate-semialdehyde dehydrogenase (EC 1.2.1.11). Genes: asd (SAMN04488516_11328, A0A1H0FNI4)
  L-aspartate 4-semialdehyde + phosphate + NADP(+) = 4-phospho-L-aspartate + NADPH + H(+) [RHEA:24284]
Step 3 of 4: 4-hydroxy-tetrahydrodipicolinate synthase (EC 4.3.3.7). Genes: dapA (SAMN04488516_101303, A0A1H0A725)
  L-aspartate 4-semialdehyde + pyruvate = (2S,4S)-4-hydroxy-2,3,4,5-tetrahydrodipicolinate + H2O + H(+) [RHEA:34171]
Step 4 of 4: 4-hydroxy-tetrahydrodipicolinate reductase (EC 1.17.1.8). Genes: dapB (SAMN04488516_101470, A0A1H0ALT4)
  (S)-2,3,4,5-tetrahydrodipicolinate + NAD(+) + H2O = (2S,4S)-4-hydroxy-2,3,4,5-tetrahydrodipicolinate + NADH + H(+) [RHEA:35323]
  (S)-2,3,4,5-tetrahydrodipicolinate + NADP(+) + H2O = (2S,4S)-4-hydroxy-2,3,4,5-tetrahydrodipicolinate + NADPH + H(+) [RHEA:35331]

Sub-pathway: LL-2,6-diaminopimelate from (S)-tetrahydrodipicolinate (aminotransferase route)
Step 1 of 1: LL-diaminopimelate aminotransferase (EC 2.6.1.83). Genes: SAMN04488516_101113 (A0A1G9ZPQ3)
  (2S,6S)-2,6-diaminopimelate + 2-oxoglutarate = (S)-2,3,4,5-tetrahydrodipicolinate + L-glutamate + H2O + H(+) [RHEA:23988]

Sub-pathway: DL-2,6-diaminopimelate from LL-2,6-diaminopimelate
Step 1 of 1: diaminopimelate epimerase (EC 5.1.1.7). Genes: dapF (SAMN04488516_101304, A0A1H0A7R9)
  (2S,6S)-2,6-diaminopimelate = meso-2,6-diaminopimelate [RHEA:15393]

Sub-pathway: L-lysine from DL-2,6-diaminopimelate
Step 1 of 1: diaminopimelate decarboxylase (EC 4.1.1.20). Genes: lysA (SAMN04488516_101239, A0A1H0A0F2)
  meso-2,6-diaminopimelate + H(+) = L-lysine + CO2 [RHEA:15101]
